Amino sugar and nucleotide sugar metabolism in Henningerozyma blattae
Subsystem of ecModel (Yeast-Species-GEMs, ec_Tetrapisispora_blattae_GEM), a genome-scale metabolic model of Henningerozyma blattae. It holds 39 reactions and 23 genes.

reaction | equation | compartment | EC | gene rule | PMID
r_0458: galactokinase | ATP + D-galactose -> ADP + alpha-D-galactose 1-phosphate + H+ | cytoplasm | 2.7.1.6 | GAL1 [I2H8Y1_TETBL] | -
r_0459No1: galactose-1-phosphate uridylyltransferase (No1) | alpha-D-galactose 1-phosphate + H+ + UTP + 2.8144e-07 prot_I2H8X9 -> diphosphate + UDP-D-galactose | cytoplasm | - | GAL7 [I2H8X9_TETBL] | -
r_1070_REV: UDPglucose 4-epimerase (reversible) | UDP-D-galactose -> UDP-D-glucose | cytoplasm | 5.1.3.2, 5.1.3.3 | GAL10 [I2H8Y0_TETBL] | -
r_1070: UDPglucose 4-epimerase | UDP-D-glucose -> UDP-D-galactose | cytoplasm | 5.1.3.2, 5.1.3.3 | GAL10 [I2H8Y0_TETBL] | -
r_1071_REVNo1: UDPglucose--hexose-1-phosphate uridylyltransferase (reversible) (No1) | D-glucose 1-phosphate + UDP-D-galactose + 2.8144e-07 prot_I2H8X9 -> alpha-D-galactose 1-phosphate + UDP-D-glucose | cytoplasm | - | GAL7 [I2H8X9_TETBL] | -
r_1071No1: UDPglucose--hexose-1-phosphate uridylyltransferase (No1) | alpha-D-galactose 1-phosphate + UDP-D-glucose + 2.8144e-07 prot_I2H8X9 -> D-glucose 1-phosphate + UDP-D-galactose | cytoplasm | - | GAL7 [I2H8X9_TETBL] | -
r_0888_REV: phosphoglucomutase (reversible) | D-glucose 1-phosphate -> D-glucose 6-phosphate | cytoplasm | 5.4.2.2 | PGM2 [YMR105C] or PGM1 [I2H014_TETBL] | -
r_0888: phosphoglucomutase | D-glucose 6-phosphate -> D-glucose 1-phosphate | cytoplasm | 5.4.2.2 | PGM2 [YMR105C] or PGM1 [I2H014_TETBL] | -
r_1084No1: UTP-glucose-1-phosphate uridylyltransferase (No1) | D-glucose 1-phosphate + H+ + UTP + 6.9444e-06 prot_I2H722 -> diphosphate + UDP-D-glucose | cytoplasm | - | UGP1 [I2H722_TETBL] | -
r_1084_REVNo1: UTP-glucose-1-phosphate uridylyltransferase (reversible) (No1) | diphosphate + UDP-D-glucose + 4.3745e-05 prot_I2H722 -> D-glucose 1-phosphate + H+ + UTP | cytoplasm | - | UGP1 [I2H722_TETBL] | -
r_1069: UDP-N-acetylglucosamine diphosphorylase | H+ + N-acetyl-alpha-D-glucosamine 1-phosphate + UTP -> diphosphate + UDP-N-acetyl-alpha-D-glucosamine | cytoplasm | 2.7.7.23 | QRI1 [I2GZJ6_TETBL] | -
r_1069_REV: UDP-N-acetylglucosamine diphosphorylase (reversible) | diphosphate + UDP-N-acetyl-alpha-D-glucosamine -> H+ + N-acetyl-alpha-D-glucosamine 1-phosphate + UTP | cytoplasm | 2.7.7.23 | QRI1 [I2GZJ6_TETBL] | -
r_0882_REVNo1: phosphoacetylglucosamine mutase (reversible) (No1) | N-acetyl-alpha-D-glucosamine 1-phosphate + 9.4482e-05 prot_I2H6P3 -> N-acetyl-D-glucosamine 6-phosphate | cytoplasm | - | PCM1 [I2H6P3_TETBL] | -
r_0882No1: phosphoacetylglucosamine mutase (No1) | N-acetyl-D-glucosamine 6-phosphate + 9.4482e-05 prot_I2H6P3 -> N-acetyl-alpha-D-glucosamine 1-phosphate | cytoplasm | - | PCM1 [I2H6P3_TETBL] | -
arm_r_0272: chitin synthase (arm) | UDP-N-acetyl-alpha-D-glucosamine -> pmet_r_0272 | cytoplasm | - | CHS3 [I2GZE7_TETBL] or CHS2 [YBR038W] or CHS1 [I2H769_TETBL] | -
r_0272No1: chitin synthase (No1) | pmet_r_0272 + 6.8477e-07 prot_I2GZE7 -> chitin + H+ + UDP | cytoplasm | - | CHS3 [I2GZE7_TETBL] | -
r_0271: chitin deacetylase | chitin [cytoplasm] + H2O [cytoplasm] -> acetate [cytoplasm] + chitosan [cell envelope] + H+ [cytoplasm] | several | 3.5.1.41 | CDA1 [YLR307W] or CDA2 [I2H0B2_TETBL] | -
r_0272No2: chitin synthase (No2) | pmet_r_0272 + 6.8477e-07 prot_I2H769 -> chitin + H+ + UDP | cytoplasm | - | CHS1 [I2H769_TETBL] | -
r_0467No1: glucose-6-phosphate isomerase (No1) | D-glucose 6-phosphate + 2.7778e-07 prot_I2H8E4 -> D-fructose 6-phosphate | cytoplasm | - | PGI1 [I2H8E4_TETBL] | -
r_0477: glutamine-fructose-6-phosphate transaminase | D-fructose 6-phosphate + L-glutamine -> alpha-D-glucosamine 6-phosphate + L-glutamate | cytoplasm | 2.6.1.16 | GFA1 [Tetrapisispora_blattae@Seq_767] | -
r_0890_REVNo1: phosphoglucosamine mutase (reversible) (No1) | alpha-D-glucosamine 6-phosphate + 9.4482e-05 prot_I2H6P3 -> alpha-D-glucosamine 1-phosphate | cytoplasm | - | PCM1 [I2H6P3_TETBL] | -
r_0890No1: phosphoglucosamine mutase (No1) | alpha-D-glucosamine 1-phosphate + 9.4482e-05 prot_I2H6P3 -> alpha-D-glucosamine 6-phosphate | cytoplasm | - | PCM1 [I2H6P3_TETBL] | -
r_0467_REVNo1: glucose-6-phosphate isomerase (reversible) (No1) | D-fructose 6-phosphate + 4.2735e-07 prot_I2H8E4 -> D-glucose 6-phosphate | cytoplasm | - | PGI1 [I2H8E4_TETBL] | -
r_0723_REVNo1: mannose-6-phosphate isomerase (reversible) (No1) | D-fructose 6-phosphate + 1.9701e-06 prot_I2H4C0 -> D-mannose 6-phosphate | cytoplasm | - | PMI40 [I2H4C0_TETBL] | -
r_0723No1: mannose-6-phosphate isomerase (No1) | D-mannose 6-phosphate + 1.3889e-05 prot_I2H4C0 -> D-fructose 6-phosphate | cytoplasm | - | PMI40 [I2H4C0_TETBL] | -
r_0902_REVNo1: phosphomannomutase (reversible) (No1) | D-mannose 6-phosphate + 2.775e-05 prot_I2H2Y6 -> D-mannose 1-phosphate | cytoplasm | - | SEC53 [I2H2Y6_TETBL] | -
r_0722: mannose-1-phosphate guanylyltransferase | D-mannose 1-phosphate + GTP + H+ -> diphosphate + GDP-alpha-D-mannose | cytoplasm | 2.7.7.13 | PSA1 [I2GWV1_TETBL] | -
r_0902No1: phosphomannomutase (No1) | D-mannose 1-phosphate + 6.3131e-05 prot_I2H2Y6 -> D-mannose 6-phosphate | cytoplasm | - | SEC53 [I2H2Y6_TETBL] | -
arm_r_0533: hexokinase (D-fructose:ATP) (arm) | ATP + D-fructose -> pmet_r_0533 | cytoplasm | - | YLR446W [I2GZA4_TETBL] or HXK1 [YFR053C] or HXK2 [I2H3X2_TETBL] | -
r_0533No1: hexokinase (D-fructose:ATP) (No1) | pmet_r_0533 + 4.9781e-06 prot_I2GZA4 -> ADP + D-fructose 6-phosphate + H+ | cytoplasm | - | YLR446W [I2GZA4_TETBL] | -
r_0533No2: hexokinase (D-fructose:ATP) (No2) | pmet_r_0533 + 4.9781e-06 prot_I2H3X2 -> ADP + D-fructose 6-phosphate + H+ | cytoplasm | - | HXK2 [I2H3X2_TETBL] | -
arm_r_0534: hexokinase (D-glucose:ATP) (arm) | ATP + D-glucose -> pmet_r_0534 | cytoplasm | - | YLR446W [I2GZA4_TETBL] or GLK1 [YCL040W] or HXK1 [YFR053C] or HXK2 [I2H3X2_TETBL] | -
r_0534No1: hexokinase (D-glucose:ATP) (No1) | 4.9781e-06 prot_I2GZA4 + pmet_r_0534 -> ADP + D-glucose 6-phosphate + H+ | cytoplasm | - | YLR446W [I2GZA4_TETBL] | -
r_0534No2: hexokinase (D-glucose:ATP) (No2) | 4.9781e-06 prot_I2H3X2 + pmet_r_0534 -> ADP + D-glucose 6-phosphate + H+ | cytoplasm | - | - | -
arm_r_0535: hexokinase (D-mannose:ATP) (arm) | ATP + D-mannose -> pmet_r_0535 | cytoplasm | - | YLR446W [I2GZA4_TETBL] or HXK1 [YFR053C] or HXK2 [I2H3X2_TETBL] | -
r_0535No1: hexokinase (D-mannose:ATP) (No1) | 4.9781e-06 prot_I2GZA4 + pmet_r_0535 -> ADP + D-mannose 6-phosphate + H+ | cytoplasm | - | YLR446W [I2GZA4_TETBL] | -
r_0535No2: hexokinase (D-mannose:ATP) (No2) | 4.9781e-06 prot_I2H3X2 + pmet_r_0535 -> ADP + D-mannose 6-phosphate + H+ | cytoplasm | - | HXK2 [I2H3X2_TETBL] | -
r_0907: phosphopentomutase | alpha-D-ribose 1-phosphate(2-) -> ribose-5-phosphate | cytoplasm | 5.4.2.2, 5.4.2.7 | PGM1 [I2H014_TETBL] or PGM2 [YMR105C] or PRM15 [I2GYG4_TETBL] | -
r_0907_REV: phosphopentomutase (reversible) | ribose-5-phosphate -> alpha-D-ribose 1-phosphate(2-) | cytoplasm | 5.4.2.2, 5.4.2.7 | PGM1 [I2H014_TETBL] or PGM2 [YMR105C] or PRM15 [I2GYG4_TETBL] | -